A KEGG organism pathway
Organism: Anoxybacteroides amylolyticum (Prokaryotes > Bacteria > Bacilli > Anoxybacteroides)
Projected from a reference pathway through KEGG orthologs, so not all of it need apply to this organism.

[Reaction sequence 1 (genes listed for only part of it)]
1) 3,4-Dihydroxyphenylacetate <=> 2-Hydroxy-5-carboxymethylmuconate semialdehyde. Reaction R03303. No gene is listed for this step.
2) 2-Hydroxy-5-carboxymethylmuconate semialdehyde <=> 5-Carboxymethyl-2-hydroxymuconate. 2-Hydroxy-5-carboxymethylmuconate semialdehyde + NAD+ + H2O <=> 5-Carboxymethyl-2-hydroxymuconate + NADH + H+ (R04418, EC 1.2.1.60). Catalysed by 5-carboxymethyl-2-hydroxymuconic-semialdehyde dehydrogenase: hpaE (GFC30_1751).
3) 5-Carboxymethyl-2-hydroxymuconate => 5-Carboxy-2-oxohept-3-enedioate. Reaction R04379. No gene is listed for this step.
4) 5-Carboxy-2-oxohept-3-enedioate => 2-Hydroxyhepta-2,4-dienedioate. 5-Carboxy-2-oxohept-3-enedioate <=> 2-Hydroxyhepta-2,4-dienedioate + CO2 (R04380, EC 4.1.1.68). Catalysed by 5-oxopent-3-ene-1,2,5-tricarboxylate decarboxylase / 2-hydroxyhepta-2,4-diene-1,7-dioate isomerase: GFC30_1750.
5) 2-Hydroxyhepta-2,4-dienedioate <=> 2-Oxohept-3-enedioate. 2-Oxohept-3-enedioate <=> 2-Hydroxyhepta-2,4-dienedioate (R04134, EC 5.3.3.-). Catalysed by 5-oxopent-3-ene-1,2,5-tricarboxylate decarboxylase / 2-hydroxyhepta-2,4-diene-1,7-dioate isomerase: GFC30_1750.

[Further reactions]
L-Tyrosine <=> 3-(4-Hydroxyphenyl)pyruvate. L-Tyrosine + 2-Oxoglutarate <=> 3-(4-Hydroxyphenyl)pyruvate + L-Glutamate (R00734, EC 2.6.1.1, 2.6.1.9). Catalysed by aspartate aminotransferase: GFC30_2367; histidinol-phosphate aminotransferase: hisC (GFC30_2397).
L-Tyrosine => 3-(4-Hydroxyphenyl)pyruvate. L-Tyrosine + H2O + Oxygen <=> 3-(4-Hydroxyphenyl)pyruvate + Ammonia + Hydrogen peroxide (R00729, EC 1.4.3.2). Catalysed by L-amino-acid oxidase: GFC30_2310.
4-Hydroxyphenylacetate => 3,4-Dihydroxyphenylacetate. 4-Hydroxyphenylacetate + Oxygen + NADH + H+ <=> 3,4-Dihydroxyphenylacetate + NAD+ + H2O (R02698, EC 1.14.14.9). Catalysed by 4-hydroxyphenylacetate 3-monooxygenase: hpaB (GFC30_1755).
L-Tyrosine <=> 3-(4-Hydroxyphenyl)pyruvate. L-Tyrosine + H2O + NAD+ <=> 3-(4-Hydroxyphenyl)pyruvate + Ammonia + NADH + H+ (R09830, EC 1.4.1.20). Catalysed by phenylalanine dehydrogenase: pdh (GFC30_1772).
3-Hydroxyphenylacetate => 3,4-Dihydroxyphenylacetate. 3-Hydroxyphenylacetate + Oxygen + NADH + H+ <=> 3,4-Dihydroxyphenylacetate + NAD+ + H2O (R03299, EC 1.14.14.9). Catalysed by 4-hydroxyphenylacetate 3-monooxygenase: hpaB.
3,4-Dihydroxyphenylethyleneglycol <=> 3,4-Dihydroxymandelaldehyde. 3,4-Dihydroxyphenylethyleneglycol + NAD+ <=> 3,4-Dihydroxymandelaldehyde + NADH + H+ (R04880, EC 1.1.1.1). Catalysed by acetaldehyde dehydrogenase / alcohol dehydrogenase: GFC30_272; alcohol dehydrogenase, propanol-preferring: adhT (GFC30_1926), adh (GFC30_353).

This pathway is Tyrosine metabolism - Anoxybacteroides amylolyticum.
KEGG pathway aamy00350
Class: Metabolism > Amino acid metabolism
